L-threonine biosynthesis in Acetanaerobacterium elongatum

Class: Amino-acid biosynthesis. Proteins placed by automatic annotation (unreviewed entries).

Sub-pathway: L-threonine from L-aspartate
Step 1 of 5: aspartate kinase (EC 2.7.2.4). Genes: SAMN05192585_1482 (A0A1H0G6L2)
  L-aspartate + ATP = 4-phospho-L-aspartate + ADP [RHEA:23776]
Step 3 of 5: homoserine dehydrogenase (EC 1.1.1.3). Genes: SAMN05192585_1484 (A0A1H0G6H6)
  L-homoserine + NADP(+) = L-aspartate 4-semialdehyde + NADPH + H(+) [RHEA:15761]
Step 4 of 5: homoserine kinase (EC 2.7.1.39). Genes: thrB (SAMN05192585_1483, A0A1H0G691)
  L-homoserine + ATP = O-phospho-L-homoserine + ADP + H(+) [RHEA:13985]
